RNA biosynthesis > RNA polymerase II-dependent transcription > transcription initiation > TFIIf basal transcription factor heterodimer > subunit alpha
Medicago truncatula, MapMan bin assignment (PLAZA 5.0)

Identifier: 15.3.3.4.1
Parent bin: RNA biosynthesis > RNA polymerase II-dependent transcription > transcription initiation > TFIIf basal transcription factor heterodimer

Genes assigned to this bin (2):
- Medtr2g025590
- Medtr2g025620
